Lipid metabolism > glycerolipid biosynthesis > phosphatidylethanolamine
Setaria italica, MapMan bin assignment (PLAZA 5.0)

Identifier: 5.2.4
Parent bin: Lipid metabolism > glycerolipid biosynthesis
Child terms with annotated genes: Lipid metabolism > glycerolipid biosynthesis > phosphatidylethanolamine > CDP-ethanolamine pathway (7); Lipid metabolism > glycerolipid biosynthesis > phosphatidylethanolamine > extramitochondrial phosphatidylserine decarboxylation pathway (1); Lipid metabolism > glycerolipid biosynthesis > phosphatidylethanolamine > mitochondrial phosphatidylserine decarboxylation pathway (7); Lipid metabolism > glycerolipid biosynthesis > phosphatidylethanolamine > lyso-phosphatidylethanolamine acyltransferase (LPEAT) (3)

Lipid metabolism > glycerolipid biosynthesis > phosphatidylethanolamine > CDP-ethanolamine pathway (7):
- Seita.1G110800
- Seita.1G186500
- Seita.2G217100
- Seita.4G086600
- Seita.6G021900
- Seita.7G305300
- Seita.8G009400

Lipid metabolism > glycerolipid biosynthesis > phosphatidylethanolamine > extramitochondrial phosphatidylserine decarboxylation pathway (1):
Seita.5G460500

Lipid metabolism > glycerolipid biosynthesis > phosphatidylethanolamine > mitochondrial phosphatidylserine decarboxylation pathway (7):
- Seita.1G297400
- Seita.2G185500
- Seita.2G252000
- Seita.7G255400
- Seita.9G017900
- Seita.9G400300
- Seita.9G577900

Lipid metabolism > glycerolipid biosynthesis > phosphatidylethanolamine > lyso-phosphatidylethanolamine acyltransferase (LPEAT) (3):
- Seita.3G274300
- Seita.4G277200
- Seita.5G024200
